EMBL GEMs Hydrogenophaga palleronii NBRC 102513: Lysine metabolism
Organism: Hydrogenophaga palleronii NBRC 102513
16 reactions and 7 genes.
The model file names no subsystems; reactions are grouped by the subsystem or pathway that their identifiers have in BiGG, VMH, KEGG or MetaCyc, so a group may be only a fragment of its pathway.

1. Lysine oxygenase, EC 1.13.12.2
   L-Lysine + O2 => CO2 + H+ + H2O + 5-Aminopentanamide  (cytosol)
   Genes: WP_084360679.1

2. APENTAMAH, EC 3.5.1.30
   H2O + 5-Aminopentanamide => 5-Aminopentanoate + Ammonia  (cytosol)
   Genes: WP_066270809.1

3. 5-aminopentanoate:2-oxoglutarate aminotransferase, EC 2.6.1.48
   2-Oxoglutarate + 5-Aminopentanoate <=> L-Glutamate + 5-Oxopentanoate  (cytosol)

4. 2 aminoadipate transaminase, EC 2.6.1.39
   L-Glutamate + 2 Oxoadipate <=> 2-Oxoglutarate + L 2 Aminoadipate  (cytosol)

5. Glutarate-semialdehyde:NAD+ oxidoreductase, EC 1.2.1.20
   H2O + Nicotinamide adenine dinucleotide + 5-Oxopentanoate => 2 H+ + Nicotinamide adenine dinucleotide - reduced + Glutarate  (cytosol)
   Genes: WP_066272070.1

6. Glutaryl-CoA synthetase, EC 6.2.1.6
   ATP + Coenzyme A + Glutarate => ADP + Phosphate + Glutaryl-CoA  (cytosol)

7. Glutaryl-CoA dehydrogenase (citosol), EC 1.3.99.7
   Flavin adenine dinucleotide oxidized + H+ + Glutaryl-CoA => Crotonoyl-CoA + CO2 + Flavin adenine dinucleotide reduced  (cytosol)
   Genes: WP_066273734.1

8. Lysine racemase, EC 5.1.1.9
   L-Lysine <=> D-Lysine  (cytosol)

9. D Lysinepyruvate aminotransferase
   Pyruvate + D-Lysine <=> D-Alanine + 6-Amino-2-oxohexanoate  (cytosol)

10. PPD2CSPp spontaneous cyclization reaction
   6-Amino-2-oxohexanoate <=> H2O + Delta1-Piperideine-2-carboxylate  (cytosol)

11. L PipecolateNADP 2 oxidoreductase, EC 1.5.1.21
   H+ + Nicotinamide adenine dinucleotide phosphate - reduced + Delta1-Piperideine-2-carboxylate => Nicotinamide adenine dinucleotide phosphate + L-Pipecolate  (cytosol)
   Genes: WP_066273660.1

12. L Pipecolateoxygen 1 6 oxidoreductase, EC 1.5.3.7
   O2 + L-Pipecolate => H+ + Hydrogen peroxide + 2,3,4,5-Tetrahydropyridine-2-carboxylate  (cytosol)

13. AAPSAS, EC 1.2.1.31, 1.4.1.18
   H+ + H2O + 2,3,4,5-Tetrahydropyridine-2-carboxylate <=> L 2 Aminoadipate 6 semialdehyde  (cytosol)

14. L-aminoadipate-semialdehyde dehydrogenase (NADH), EC 1.2.1.31
   H2O + Nicotinamide adenine dinucleotide + L 2 Aminoadipate 6 semialdehyde => 2 H+ + Nicotinamide adenine dinucleotide - reduced + L 2 Aminoadipate  (cytosol)

15. 2 Oxoadipatelipoamde 2 oxidoreductase decarboxylating and acceptor succinylating, EC 1.2.4.2
   H+ + 2 Oxoadipate + Lipoamide => CO2 + S-Glutaryldihydrolipoamide  (cytosol)
   Genes: WP_066265057.1

16. Glutaryl CoAdihydrolipoamide S succinyltransferase, EC 2.3.1.61
   Coenzyme A + S-Glutaryldihydrolipoamide => Dihydrolipoamide + Glutaryl-CoA  (cytosol)
   Genes: WP_066265054.1

Genes: WP_066273660.1, WP_066270809.1, WP_066265054.1, WP_066273734.1, WP_084360679.1, WP_066265057.1, WP_066272070.1